Coenzyme A biosynthesis in Dissulfuribacter thermophilus

Class: Cofactor biosynthesis. Proteins placed by automatic annotation (unreviewed entries).

Sub-pathway: CoA from (R)-pantothenate
Step 1 of 5: pantothenate kinase (EC 2.7.1.33). Genes: coaX (DBT_1529, A0A1B9F593)
  (R)-pantothenate + ATP = (R)-4'-phosphopantothenate + ADP + H(+) [RHEA:16373]
Step 3 of 5: phosphopantothenoylcysteine decarboxylase (EC 4.1.1.36); phosphopantothenate--cysteine ligase (CTP) (EC 6.3.2.5). Genes: coaBC (DBT_2373, A0A1B9F394)
  N-[(R)-4-phosphopantothenoyl]-L-cysteine + H(+) = (R)-4'-phosphopantetheine + CO2 [RHEA:16793]
  (R)-4'-phosphopantothenate + L-cysteine + CTP = N-[(R)-4-phosphopantothenoyl]-L-cysteine + CMP + diphosphate + H(+) [RHEA:19397]
Step 4 of 5: pantetheine-phosphate adenylyltransferase (EC 2.7.7.3). Genes: coaD (DBT_1588, A0A1B9F5A5)
  (R)-4'-phosphopantetheine + ATP + H(+) = 3'-dephospho-CoA + diphosphate [RHEA:19801]
Step 5 of 5: dephospho-CoA kinase (EC 2.7.1.24). Genes: coaE (DBT_1825, A0A1B9F4L7)
  3'-dephospho-CoA + ATP = ADP + CoA + H(+) [RHEA:18245]
